L-proline biosynthesis in Frigidibacter mobilis

Class: Amino-acid biosynthesis. Proteins placed by automatic annotation (unreviewed entries).

Sub-pathway: L-glutamate 5-semialdehyde from L-glutamate
Step 1 of 2: glutamate 5-kinase (EC 2.7.2.11). Genes: proB (AKL17_1820, A0A159Z4A3)
  L-glutamate + ATP = L-glutamyl 5-phosphate + ADP [RHEA:14877]
Step 2 of 2: glutamate-5-semialdehyde dehydrogenase (EC 1.2.1.41). Genes: proA (AKL17_1821, A0A159Z263)
  L-glutamate 5-semialdehyde + phosphate + NADP(+) = L-glutamyl 5-phosphate + NADPH + H(+) [RHEA:19541]

Sub-pathway: L-proline from L-glutamate 5-semialdehyde
Step 1 of 1: pyrroline-5-carboxylate reductase (EC 1.5.1.2). Genes: proC (AKL17_0974, A0A165SHV4)
  L-proline + NAD(+) = (S)-1-pyrroline-5-carboxylate + NADH + 2 H(+) [RHEA:14105]
  L-proline + NADP(+) = (S)-1-pyrroline-5-carboxylate + NADPH + 2 H(+) [RHEA:14109]
